Organism: Elaeis guineensis
Source: MapMan bin assignment (PLAZA 5.0)

Genes assigned to this bin (4):
p5.00_sc00104_p0027 p5.00_sc00018_p0248 p5.00_sc00052_p0027 p5.00_sc00039_p0052

MapMan bin: Lipid metabolism > fatty acid biosynthesis > plastidial fatty acid synthase (ptFAS) system > termination of fatty acid chains > palmitoyl-ACP thioesterase (FATB)
Identifier: 5.1.4.7.2
Parent bin: Lipid metabolism > fatty acid biosynthesis > plastidial fatty acid synthase (ptFAS) system > termination of fatty acid chains
